DNA replication - Cinclus cinclus (white-throated dipper)
KEGG pathway ccic03030
Organism: Cinclus cinclus (white-throated dipper) (Eukaryotes > Animals > Birds > Passeriformes)
Projected from a reference pathway through KEGG orthologs, so not all of it need apply to this organism.
Only part of this genome's gene assignments is listed here.
Class: Genetic Information Processing > Replication and repair

A complex network of interacting proteins and enzymes is required for DNA replication. Generally, DNA replication follows a multistep enzymatic pathway. At the DNA replication fork, a DNA helicase (DnaB or MCM complex) precedes the DNA synthetic machinery and unwinds the duplex parental DNA in cooperation with the SSB or RPA. On the leading strand, replication occurs continuously in a 5 to 3 direction, whereas on the lagging strand, DNA replication occurs discontinuously by synthesis and joining of short Okazaki fragments. In prokaryotes, the leading strand replication apparatus consists of a DNA polymerase (pol III core), a sliding clamp (beta), and a clamp loader (gamma delta complex). The DNA primase (DnaG) is needed to form RNA primers. Normally, during replication of the lagging-strand DNA template, an RNA primer is removed either by an RNase H or by the 5 to 3 exonuclease activity of DNA pol I, and the DNA ligase joins the Okazaki fragments. In eukaryotes, three DNA polymerases (alpha, delta, and epsilon) have been identified. DNA primase forms a permanent complex with DNA polymerase alpha. PCNA and RFC function as a clamp and a clamp loader. FEN 1 and RNase H1 remove the RNA from the Okazaki fragments and DNA ligase I joins the DNA.

Genes:
- MCM5 (134043176): (RefSeq) DNA replication licensing factor MCM5 [K02209; EC 5.6.2.3]
- MCM7 (134055707): (RefSeq) DNA replication licensing factor MCM7 [K02210; EC 5.6.2.3]
- MCM4 (134049276): (RefSeq) DNA replication licensing factor MCM4 [K02212; EC 5.6.2.3]
- POLA1 (134041384): (RefSeq) DNA polymerase alpha catalytic subunit isoform X1 [K02320; EC 2.7.7.7]
- POLE (134051143): (RefSeq) DNA polymerase epsilon catalytic subunit A [K02324; EC 2.7.7.7]
- POLE2 (134045336): (RefSeq) DNA polymerase epsilon subunit 2 isoform X1 [K02325; EC 2.7.7.7]
- 134056052: DNA polymerase delta catalytic subunit-like [K02327; EC 2.7.7.7]
- 134057157: LOW QUALITY PROTEIN: DNA polymerase delta catalytic subunit-like [K02327; EC 2.7.7.7]
- POLD2 (134054628): DNA polymerase delta subunit 2 [K02328]
- MCM2 (134048912): (RefSeq) DNA replication licensing factor MCM2 [K02540; EC 5.6.2.3]
- MCM3 (134041568): (RefSeq) DNA replication licensing factor MCM3 isoform X1 [K02541; EC 5.6.2.3]
- MCM6 (134047233): (RefSeq) DNA replication licensing factor MCM6 [K02542; EC 5.6.2.3]
- PRIM1 (134054922): (RefSeq) DNA primase small subunit [K02684; EC 2.7.7.102]
- PRIM2 (134041673): DNA primase large subunit [K02685]
- RNASEH1 (134042418): (RefSeq) ribonuclease H1 isoform X1 [K03469; EC 3.1.26.4]
- POLD3 (134054919): DNA polymerase delta subunit 3 [K03504]
- POLD4 (134045202): DNA polymerase delta subunit 4 [K03505]
- POLE4 (134054563): (RefSeq) DNA polymerase epsilon subunit 4 [K03506; EC 2.7.7.7]
- FEN1 (134045181): flap endonuclease-1 [K04799; EC 3.1.-.-]
- PCNA (134054666): proliferating cell nuclear antigen [K04802]
- RPA1 (134052644): replication factor A1 [K07466]
- RPA2 (134053794): replication factor A2 [K10739]
- RPA3 (134045415): replication factor A3 [K10740]
- DNA2 (134046100): (RefSeq) DNA replication ATP-dependent helicase/nuclease DNA2 [K10742; EC 5.6.2.3, 3.1.-.-]
- RNASEH2B (134041234): ribonuclease H2 subunit B [K10744]
- RNASEH2C (134055644): ribonuclease H2 subunit C [K10745]
- RFC1 (134044301): replication factor C subunit 1 [K10754]
- RFC4 (134047811): replication factor C subunit 2/4 [K10755]
- RFC2 (134052544): replication factor C subunit 2/4 [K10755]
- RFC5 (134050962): replication factor C subunit 3/5 [K10756]
- RFC3 (134057715): replication factor C subunit 3/5 [K10756]
